Nutrient uptake > metal homeostasis > iron > regulation > signal transduction factor (PRI1)
Lonicera japonica, MapMan bin assignment (PLAZA 5.0)

Identifier: 25.4.2.1.2
Parent bin: Nutrient uptake > metal homeostasis > iron > regulation

Genes assigned to this bin (5):
- Lj8C165T10
- Lj1A755T26
- Lj6A662T58
- Lj3A802G44
- Lj1A863G59
